Glycine, serine and threonine metabolism in Glycine max
Subsystem of Path2Models BMID000000141055, a genome-scale metabolic model of Glycine max. It holds 34 reactions and 87 genes.
The model assigns no subsystems; reactions are grouped by the KEGG pathway of their KEGG reaction, so a group may be only a fragment of its pathway. Arrows are two-way because the pipeline did not curate directions.

1. ATP:L-aspartate 4-phosphotransferase, EC 2.7.2.4
   ATP + L-aspartate(1-) <-> 4-phosphonato-L-aspartic acid(2-) + ADP  (intracellular)
   Genes: LOC100792482 or LOC100803204 or LOC100805860 or LOC100812202 or LOC547546 or AK-HSDH
   KEGG R00480

2. L-Aspartate-4-semialdehyde:NADP+ oxidoreductase (phosphorylating), EC 1.2.1.11
   H(+) + 4-phosphonato-L-aspartic acid(2-) + NADPH <-> L-aspartate 4-semialdehyde + NADP(+) + phosphate  (intracellular)
   Genes: LOC100793061 or LOC100814757
   KEGG R02291

3. L-Homoserine:NAD+ oxidoreductase, EC 1.1.1.3
   H(+) + NADH(2-) + L-aspartate 4-semialdehyde <-> L-homoserine zwitterion + NAD(+)  (intracellular)
   Genes: LOC100812202 or AK-HSDH
   KEGG R01773

4. ATP:L-homoserine O-phosphotransferase, EC 2.7.1.39
   H(+) + O-phosphonato-L-homoserine(2-) + ADP <-> ATP + L-homoserine zwitterion  (intracellular)
   Genes: LOC100789754
   KEGG R01771

5. L-homoserine:NADP+ oxidoreductase, EC 1.1.1.3
   H(+) + L-aspartate 4-semialdehyde + NADPH <-> L-homoserine zwitterion + NADP(+)  (intracellular)
   Genes: LOC100812202 or AK-HSDH
   KEGG R01775

6. p-Cumic alcohol:NADP+ oxidoreductase, EC 1.2.1.8
   H2O + betaine aldehyde + NADP(+) <-> 2 H(+) + betaine + NADPH  (intracellular)
   Genes: ALDH10A1 or ALDH10A2 or ALDH7B2
   KEGG R02566

7. p-cumic alcohol:NAD+ oxidoreductase, EC 1.2.1.3, 1.2.1.8
   H2O + betaine aldehyde + NAD(+) <-> 2 H(+) + NADH(2-) + betaine  (intracellular)
   Genes: ALDH10A1 or ALDH10A2 or ALDH7B2
   KEGG R02565

8. Trimethylaminoacetate:L-homosysteine S-methyltransferase, EC 2.1.1.5
   homocysteine zwitterion + betaine <-> N,N-dimethylglycine zwitterion + L-methionine zwitterion  (intracellular)
   Genes: LOC100776541 or LOC100779947 or LOC100790567 or LOC100802039 or LOC100811127 or LOC100812265 or LOC547643
   KEGG R02821

9. 3-Phospho-D-glycerate:NAD+ 2-oxidoreductase, EC 1.1.1.95
   H(+) + NADH(2-) + 3-phospho-hydroxypyruvate <-> 3-phospho-D-glycerate + NAD(+)  (intracellular)
   Genes: LOC100793819 or LOC100806526 or LOC100808771 or LOC100817949 or LOC100819264
   KEGG R01513

10. 2-Phospho-D-glycerate 2,3-phosphomutase, EC 5.4.2.1, 5.4.2.4
   3-phospho-D-glycerate <-> 2-phospho-D-glycerate  (intracellular)
   Genes: LOC100777582 or LOC100784422 or LOC100794084 or LOC100794734 or LOC100798495 or LOC100802260 or LOC100802621 or LOC100804369 or LOC100820155
   KEGG R01518

11. ATP:(R)-glycerate 3-phosphotransferase, EC 2.7.1.31
   H(+) + 3-phospho-D-glycerate + ADP <-> D-glycerate + ATP  (intracellular)
   Genes: LOC100806896 or LOC100820573
   KEGG R01514

12. D-Glycerate:NAD+ 2-oxidoreductase, EC 1.1.1.26, 1.1.1.29, 1.1.1.79, 1.1.1.81
   H(+) + NADH(2-) + 3-hydroxypyruvate <-> D-glycerate + NAD(+)  (intracellular)
   Genes: LOC102662120 or LOC100779623 or 100794030 or LOC547640 or P42-1
   KEGG R01388

13. D-Glycerate:NADP+ 2-oxidoreductase, EC 1.1.1.79, 1.1.1.81, 1.1.1.92
   H(+) + 3-hydroxypyruvate + NADPH <-> D-glycerate + NADP(+)  (intracellular)
   Genes: LOC102662120 or LOC100779623 or 100794030 or LOC547640 or P42-1
   KEGG R01392

14. dihydrolipoylprotein:NAD+ oxidoreductase, EC 1.8.1.4
   H(+) + NADH(2-) + lipoylprotein <-> dihydrolipoylprotein + NAD(+)  (intracellular)
   Genes: LOC100782004 or LOC100788043 or LOC100803176 or LOC100809578 or LOC547523
   KEGG R03815

15. S-aminomethyldihydrolipoylprotein:(6S)-tetrahydrofolate aminomethyltransferase (ammonia-forming), EC 2.1.2.10
   NH4(+) + dihydrolipoylprotein + (6R)-5,10-methylenetetrahydrofolate <-> (6S)-5,6,7,8-tetrahydrofolate + S(8)-aminomethyldihydrolipoylprotein  (intracellular)
   Genes: LOC100778188 or LOC100800509 or LOC100804288 or LOC100809241 or SHMT or LOC100305381 or LOC100499635 or LOC100810926 or LOC100812952 or LOC100816213
   KEGG R04125

16. glycine:lipoylprotein oxidoreductase (decarboxylating and acceptor-aminomethylating), EC 1.4.4.2
   CO(2) + S(8)-aminomethyldihydrolipoylprotein <-> glycine + lipoylprotein  (intracellular)
   Genes: LOC100777528 or LOC100819714
   KEGG R03425

17. L-Serine:glyoxylate aminotransferase, EC 2.6.1.45
   L-serine + glyoxylate <-> glycine + 3-hydroxypyruvate  (intracellular)
   Genes: LOC100786630 or LOC732565 or SHMT or LOC100305381 or LOC100499635 or LOC100810926 or LOC100812952 or LOC100816213
   KEGG R00588

18. L-Allothreonine acetaldehyde-lyase, EC 4.1.2.48, 4.1.2.49, 4.1.2.5
   glycine + acetaldehyde <-> L-allothreonine zwitterion  (intracellular)
   Genes: LOC100790890 or LOC100800811 or LOC100806463
   KEGG R06171

19. sarcosine:oxygen oxidoreductase (demethylating), EC 1.5.3.1
   H2O + sarcosine + dioxygen <-> hydrogen peroxide + glycine + formaldehyde  (intracellular)
   Genes: LOC100789864
   KEGG R00610

20. sarcosine:electron-transfer flavoprotein oxidoreductase (demethylating), EC 1.5.8.3
   H2O + Electron-transferring flavoprotein + sarcosine <-> a reduced electron-transfer flavoprotein + glycine + formaldehyde  (intracellular)
   Genes: LOC100789864
   KEGG R00611

21. 5,10-Methylenetetrahydrofolate:glycine hydroxymethyltransferase, EC 2.1.2.1
   (6R)-5,10-methylenetetrahydrofolate + H2O + glycine <-> L-serine + (6S)-5,6,7,8-tetrahydrofolate  (intracellular)
   Genes: SHMT or LOC100305381 or LOC100499635 or LOC100810926 or LOC100812952 or LOC100816213 or LOC100778188 or LOC100800509 or LOC100804288 or LOC100809241
   KEGG R00945

22. serine racemase, EC 5.1.1.10, 5.1.1.18
   L-serine <-> D-serine zwitterion  (intracellular)
   Genes: LOC100799758
   KEGG R00589

23. L-Serine:pyruvate aminotransferase, EC 2.6.1.51
   pyruvate + L-serine <-> L-alanine zwitterion + 3-hydroxypyruvate  (intracellular)
   Genes: LOC100786630 or LOC732565
   KEGG R00585

24. O-phospho-L-serine phosphohydrolase, EC 3.1.3.2, 3.1.3.26, 3.1.3.3, 3.1.3.8
   H2O + O-phospho-L-serine <-> L-serine + phosphate  (intracellular)
   Genes: LOC100789869
   KEGG R00582

25. L-serine ammonia-lyase, EC 4.2.1.13, 4.3.1.15, 4.3.1.17, 4.3.1.19
   NH4(+) + pyruvate <-> L-serine  (intracellular)
   Genes: LOC100777200 or LOC100802802
   KEGG R00220

26. L-serine hydro-lyase [adding 1-C-(indol-3-yl)glycerol 3-phosphate; L-tryptophan and glyceraldehyde-3-phosphate-forming], EC 4.2.1.20
   H2O + D-glyceraldehyde 3-phosphate + L-tryptophan zwitterion <-> L-serine + (1S,2R)-1-C-(indol-3-yl)glycerol 3-phosphate(2-)  (intracellular)
   Genes: TSB or LOC100792812 or LOC100801288 or LOC100802258 or LOC100808400 or TSA
   KEGG R02722

27. L-threonine acetaldehyde-lyase (glycine-forming), EC 4.1.2.48, 4.1.2.5
   glycine + acetaldehyde <-> L-threonine zwitterion  (intracellular)
   Genes: LOC100790890 or LOC100800811 or LOC100806463
   KEGG R00751

28. L-threonine ammonia-lyase (2-oxobutanoate-forming), EC 4.3.1.19
   NH4(+) + 2-oxobutanoate <-> L-threonine zwitterion  (intracellular)
   Genes: LOC100777200 or LOC100802802
   KEGG R00996

29. O-phospho-L-homoserine phosphate-lyase (adding water;L-threonine-forming), EC 4.2.3.1, 4.2.99.2
   O-phosphonato-L-homoserine(2-) + H2O <-> L-threonine zwitterion + phosphate  (intracellular)
   Genes: LOC100788585 or LOC100805303 or LOC100813292
   KEGG R01466

30. Glycine:2-oxoglutarate aminotransferase, EC 2.6.1.4, 2.6.1.44
   2-oxoglutarate + glycine <-> glyoxylate + L-glutamate  (intracellular)
   Genes: ALAAT2 or LOC100787173 or LOC100170733 or LOC100780526 or LOC100786630 or LOC100804017 or LOC732565
   KEGG R00372

31. 3-Phosphoserine:2-oxoglutarate aminotransferase, EC 2.6.1.52
   2-oxoglutarate + O-phospho-L-serine <-> 3-phospho-hydroxypyruvate + L-glutamate  (intracellular)
   Genes: LOC100779355 or LOC100795286 or LOC100798600
   KEGG R04173

32. Glycine:ferricytochrome-c oxidoreductase (deaminating), EC 1.4.2.1
   H2O + 2 ferricytochrome c + glycine <-> 2 H(+) + NH4(+) + 2 ferrocytochrome c + glyoxylate  (intracellular)
   Genes: ALAAT2 or LOC100170733 or LOC100780526 or LOC100786630 or LOC100787173 or LOC100804017 or LOC732565
   KEGG R00364

33. glycine:oxygen oxidoreductase (deaminating), EC 1.4.3.19, 1.4.3.3
   H2O + glycine + dioxygen <-> NH4(+) + hydrogen peroxide + glyoxylate  (intracellular)
   Genes: ALAAT2 or LOC100170733 or LOC100780526 or LOC100786630 or LOC100787173 or LOC100804017 or LOC732565
   KEGG R00366

34. aminoacetone:oxygen oxidoreductase(deaminating), EC 1.4.3.21, 1.4.3.4
   NH4(+) + hydrogen peroxide + methylglyoxal <-> ammonioacetone + H2O + dioxygen  (intracellular)
   Genes: LOC100778802 or LOC100783091 or LOC100798722
   KEGG R02529

Genes: LOC100777582, LOC100784422, LOC100794084, LOC100794734, LOC100798495, LOC100802260, LOC100802621, LOC100804369, LOC100820155, LOC100799758, ALDH10A1, ALDH10A2, ALDH7B2, LOC100806896, LOC100820573, LOC100786630, LOC732565, SHMT, LOC100305381, LOC100499635, LOC100810926, LOC100812952, LOC100816213, LOC100793819, LOC100806526, LOC100808771, LOC100817949, LOC100819264, LOC102662120, LOC100779623, 100794030, LOC547640, P42-1, LOC100790890, LOC100800811, LOC100806463, LOC100792482, LOC100803204, LOC100805860, LOC100812202, LOC547546, AK-HSDH, LOC100779355, LOC100795286, LOC100798600, LOC100789864, LOC100789869, LOC100778188, LOC100800509, LOC100804288, LOC100809241, LOC100777200, LOC100802802, LOC100788585, LOC100805303, LOC100813292, ALAAT2, LOC100787173, LOC100170733, LOC100780526, LOC100804017, LOC100793061, LOC100814757, LOC100789754, LOC100777528, LOC100819714, LOC100778802, LOC100783091, LOC100798722, LOC100782004, LOC100788043, LOC100803176, LOC100809578, LOC547523, TSB, LOC100792812, LOC100801288, LOC100802258, LOC100808400, TSA, LOC100776541, LOC100779947, LOC100790567, LOC100802039, LOC100811127, LOC100812265, LOC547643